Organism: Denitrovibrio acetiphilus DSM 12809. Proteins placed by automatic annotation (unreviewed entries).

Sub-pathway: L-glutamate 5-semialdehyde from L-glutamate
Step 1 of 2: glutamate 5-kinase (EC 2.7.2.11). Genes: proB (Dacet_1888, D4H0Y9)
  L-glutamate + ATP = L-glutamyl 5-phosphate + ADP [RHEA:14877]
Step 2 of 2: glutamate-5-semialdehyde dehydrogenase (EC 1.2.1.41). Genes: proA (Dacet_1887, D4H0Y8)
  L-glutamate 5-semialdehyde + phosphate + NADP(+) = L-glutamyl 5-phosphate + NADPH + H(+) [RHEA:19541]

Sub-pathway: L-proline from L-glutamate 5-semialdehyde
Step 1 of 1: pyrroline-5-carboxylate reductase (EC 1.5.1.2). Genes: proC (Dacet_1517, D4H8D7)
  L-proline + NAD(+) = (S)-1-pyrroline-5-carboxylate + NADH + 2 H(+) [RHEA:14105]
  L-proline + NADP(+) = (S)-1-pyrroline-5-carboxylate + NADPH + 2 H(+) [RHEA:14109]

Pathway: L-proline biosynthesis (amino-acid biosynthesis) in Denitrovibrio acetiphilus DSM 12809.
